Organism: Digitaria exilis
Source: MapMan bin assignment (PLAZA 5.0)

Genes assigned to this bin (12):
Dexi6A01G0008960 Dexi6B01G0007700 Dexi7A01G0001450 Dexi7A01G0001460 Dexi7A01G0001470 Dexi7A01G0001480 Dexi7B01G0002350 Dexi7B01G0002360 Dexi7B01G0002370 Dexi7B01G0002390 Dexi8A01G0011300 Dexi8B01G0010300

MapMan bin: Secondary metabolism > phenolics > flavonoid biosynthesis > chalcones > chalcone synthase activity > chalcone synthase (CHS)
Identifier: 9.2.2.2.1.1
Parent bin: Secondary metabolism > phenolics > flavonoid biosynthesis > chalcones > chalcone synthase activity
